MapMan bin: Protein homeostasis > proteolysis > metallopeptidase activities > FtsH endopeptidase activities
Species: Trifolium pratense
Database: MapMan bin assignment (PLAZA 5.0)
Identifier: 19.4.5.8
Parent bin: Protein homeostasis > proteolysis > metallopeptidase activities
Child terms with annotated genes: Protein homeostasis > proteolysis > metallopeptidase activities > FtsH endopeptidase activities > FtsH mitochondrial protease complexes (7); Protein homeostasis > proteolysis > metallopeptidase activities > FtsH endopeptidase activities > FtsH plastidial protease complexes (5)

Protein homeostasis > proteolysis > metallopeptidase activities > FtsH endopeptidase activities > FtsH mitochondrial protease complexes (7):
- TPR.G12247
- TPR.G1425
- TPR.G19240
- TPR.G23594
- TPR.G3050
- TPR.G33321
- TPR.G3550

Protein homeostasis > proteolysis > metallopeptidase activities > FtsH endopeptidase activities > FtsH plastidial protease complexes (5):
- TPR.G15080
- TPR.G24052
- TPR.G2919
- TPR.G15083
- TPR.G13266
